Fatty acid beta-oxidation in Thermus thermophilus HB27

Class: Lipid metabolism. Proteins placed by automatic annotation (unreviewed entries).

Member: 3-hydroxyacyl-CoA dehydrogenase (EC 1.1.1.35). Genes: TT_C0534 (Q72KB3)
  a (3S)-3-hydroxyacyl-CoA + NAD(+) = a 3-oxoacyl-CoA + NADH + H(+) [RHEA:22432]
